Organism: Dioscorea dumetorum
Source: MapMan bin assignment (PLAZA 5.0)

Genes assigned to this bin (1):
- DDU440G0095

MapMan bin: Amino acid metabolism > degradation > lysine > piperideine-6-carboxylate dehydrogenase
Identifier: 4.2.4.2
Parent bin: Amino acid metabolism > degradation > lysine
